Transport, Outer Membrane in Corynebacterium glutamicum ATCC 13032
Subsystem of EMBL GEMs Corynebacterium glutamicum ATCC 13032, a genome-scale metabolic model of Corynebacterium glutamicum ATCC 13032. It holds 8 reactions and 1 gene.
The model file names no subsystems; reactions are grouped by the subsystem or pathway that their identifiers have in BiGG, VMH, KEGG or MetaCyc, so a group may be only a fragment of its pathway.

1. Ketogluconate transport via diffusion  extracellular to periplasm (2DHGLCNtex)
   2-Dehydro-D-gluconate [extracellular space] ⇌ 2-Dehydro-D-gluconate [periplasm]

2. Arsenate transporter (extracellular to periplasm) (ASO4tex)
   Arsenate [extracellular space] ⇌ Arsenate [periplasm]

3. Benzoate transport via diffusion (extracellular to periplasm) (BZtex)
   Benzoate [extracellular space] ⇌ Benzoate [periplasm]

4. Hexadecanoate transport via facilitated irreversible diffusion (extracellular to periplasm) (HDCAtexi)
   Hexadecanoate (n-C16:0) [extracellular space] → Hexadecanoate (n-C16:0) [periplasm]

5. 4-hydroxyphenylacetate transport via diffusion (extracellular to periplasm) (HPAtex)
   4-Hydroxyphenylacetate [extracellular space] ⇌ 4-Hydroxyphenylacetate [periplasm]
   Genes: NP_599419.1

6. Salmochelin S4 Fe III transport via ton system extracellular (SALCHS4FEtonex)
   H+ [periplasm] + Salmochelin-S4-Fe-III [extracellular space] → H+ [cytosol] + Salmochelin-S4-Fe-III [periplasm]

7. Uridine transport via diffusion (extracellular to periplasm) (URItex)
   Uridine [extracellular space] ⇌ Uridine [periplasm]

8. Vanillate transport via diffusion  extracellular to periplasm (VANLTtex)
   Vanillate [extracellular space] ⇌ Vanillate [periplasm]